MapMan bin: RNA processing > pre-RNA splicing > spliceosome-associated non-snRNP factor activities > SMU splicing factor complex > component SMU2
Species: Beta vulgaris subsp. vulgaris
Database: MapMan bin assignment (MapMan store resource 534)
Identifier: 16.1.4.12.2
Parent bin: RNA processing > pre-RNA splicing > spliceosome-associated non-snRNP factor activities > SMU splicing factor complex

Genes assigned to this bin (2):
- bv4_079290_khdf
- bv_036930_akwt
